Organism: Solanum lycopersicum
Source: MapMan bin assignment (MapMan store resource 539)

Genes assigned to this bin (2):
- LOC101246582 (glycosyltransferase family protein)
- LOC101250314 (galacturonosyltransferase 8)

MapMan bin: Cell wall organisation > pectin > modification and degradation > pectin-dependent cell adhesion > glycosyltransferase (QUA1)
Identifier: 21.3.5.5.1
Parent bin: Cell wall organisation > pectin > modification and degradation > pectin-dependent cell adhesion
